FoF1-type ATP synthase in Natranaerofaba carboxydovora ANCO1

Genome GCF_022539405.1 (Clostridia); 8 of 12 orthologous groups present.

- AtpA, FoF1-type ATP synthase, alpha subunit (COG0056; EC 7.1.2.2): ACONDI_RS13600 (WP_241079087.1, 507 aa)
- AtpD, FoF1-type ATP synthase, beta subunit (COG0055; EC 7.1.2.2): ACONDI_RS13590 (WP_241079085.1, 478 aa)
- AtpG, FoF1-type ATP synthase, gamma subunit (COG0224; EC 7.1.2.2): ACONDI_RS13595 (WP_241079086.1, 293 aa)
- AtpH, FoF1-type ATP synthase, delta subunit (COG0712; EC 7.1.2.2): ACONDI_RS13605 (WP_241079088.1, 181 aa)
- AtpC, FoF1-type ATP synthase, epsilon subunit (COG0355; EC 7.1.2.2): ACONDI_RS13585 (WP_241079084.1, 138 aa)
- AtpB, FoF1-type ATP synthase, membrane subunit a (COG0356; EC 7.1.2.2): ACONDI_RS13630 (WP_241079093.1, 220 aa)
- AtpF, FoF1-type ATP synthase, membrane subunit b or b' (COG0711; EC 7.1.2.2): ACONDI_RS13610 (WP_241079089.1, 161 aa)
- AtpE, FoF1-type ATP synthase, membrane subunit c/Archaeal/vacuolar-type H+-ATPase, subunit K (COG0636; EC 7.1.2.2): ACONDI_RS13615 (WP_241079090.1, 86 aa), ACONDI_RS13620 (WP_241079091.1, 167 aa), ACONDI_RS13625 (WP_241079092.1, 181 aa)
Not found in this genome: AtpI (COG3312), AtpZ (COG5336), Atp1 (COG5756), AtpR (COG5757)
